GMP biosynthesis via salvage pathway in Kosakonia oryzendophytica

Class: Purine metabolism. Proteins placed by automatic annotation (unreviewed entries).

Sub-pathway: GMP from guanine
Step 1 of 1: hypoxanthine phosphoribosyltransferase (EC 2.4.2.8); xanthine phosphoribosyltransferase (EC 2.4.2.22). Genes: gpt (GA0061071_103325, A0A1C4AU07)
  IMP + diphosphate = hypoxanthine + 5-phospho-alpha-D-ribose 1-diphosphate [RHEA:17973]
  GMP + diphosphate = guanine + 5-phospho-alpha-D-ribose 1-diphosphate [RHEA:25424]
  XMP + diphosphate = xanthine + 5-phospho-alpha-D-ribose 1-diphosphate [RHEA:10800]

Not placed at a step:
Member: inosine kinase (EC 2.7.1.73). Genes: gsk (GA0061071_103141, A0A1C4AL92)
  guanosine + ATP = GMP + ADP + H(+) [RHEA:27710]
  inosine + ATP = IMP + ADP + H(+) [RHEA:21140]
